Organism: Loxia curvirostra. Proteins placed by automatic annotation (unreviewed entries).

Sub-pathway: L-asparagine from L-aspartate (L-Gln route)
Step 1 of 1: asparagine synthase (glutamine-hydrolyzing) (EC 6.3.5.4). Genes: Asns (LOXCUR_R08474, A0A7K7JA66)
  L-aspartate + L-glutamine + ATP + H2O = L-asparagine + L-glutamate + AMP + diphosphate + H(+) [RHEA:12228]

Pathway: L-asparagine biosynthesis (amino-acid biosynthesis) in Loxia curvirostra.
